Organism: Desulfoluna limicola ASN36, genome GCF_021654575.1 (Thermodesulfobacteriota); 2 of 3 orthologous groups of one pathway present.

- SrkA, Homoserine kinase (COG2334; EC 2.7.1.39): L6434_RS21635 (WP_236890193.1, 336 aa), L6434_RS22520 (WP_236890368.1, 315 aa)
  L-homoserine + ATP = O-phospho-L-homoserine + ADP + H(+)
- ThrC, Threonine synthase (COG0498; EC 4.2.3.1): L6434_RS16580 (WP_236889212.1, 377 aa), L6434_RS16885 (WP_236889284.1, 501 aa)
  O-phospho-L-homoserine + H2O = L-threonine + phosphate
Not found in this genome: ThrB (COG0083)

Pathway or system: Threonine biosynthesis.
